MapMan bin: Protein homeostasis > ubiquitin-proteasome system > N-degron pathways > Pro/N-degron pathway
Species: Cardamine hirsuta
Database: MapMan bin assignment (PLAZA 5.0)
Identifier: 19.2.1.3
Parent bin: Protein homeostasis > ubiquitin-proteasome system > N-degron pathways
Child terms with annotated genes: Protein homeostasis > ubiquitin-proteasome system > N-degron pathways > Pro/N-degron pathway > GID ubiquitination complex (20)

Protein homeostasis > ubiquitin-proteasome system > N-degron pathways > Pro/N-degron pathway > GID ubiquitination complex (20):
CARHR277550, CARHR277580, CARHR246270, CARHR260350, CARHR041420, CARHR204410, CARHR165090, CARHR262570, CARHR096430, CARHR277560, CARHR113990, CARHR141290, CARHR047400, CARHR203750, CARHR011300, CARHR034240, CARHR179500, CARHR051520, CARHR212980, CARHR131860
